Lipopolysaccharide Biosynthesis / Recycling in Idiomarina piscisalsi 10PY1A
Subsystem of EMBL GEMs Idiomarina piscisalsi 10PY1A, a genome-scale metabolic model of Idiomarina piscisalsi 10PY1A. It holds 19 reactions and 14 genes.
The model file names no subsystems; reactions are grouped by the subsystem or pathway that their identifiers have in BiGG, VMH, KEGG or MetaCyc, so a group may be only a fragment of its pathway.

- D-Arabinose 5-phosphate + H2O + Phosphoenolpyruvate -> 3-Deoxy-D-manno-octulosonate 8-phosphate + Phosphate in the cytosol. 3-deoxy -D-manno-octulosonic -acid 8-phosphate synthase (EC 2.5.1.55), encoded by WP_088768470.1.
- H2O + 3-Deoxy-D-manno-octulosonate 8-phosphate -> 3-Deoxy-D-manno-2-octulosonate + Phosphate in the cytosol. 3-deoxy-manno-octulosonate-8-phosphatase (EC 3.1.3.45), encoded by WP_088768928.1.
- CTP + 3-Deoxy-D-manno-2-octulosonate -> CMP-3-deoxy-D-manno-octulosonate + Diphosphate in the cytosol. 3-deoxy-manno-octulosonate cytidylyltransferase (EC 2.7.7.38), encoded by WP_088767968.1.
- CMP-3-deoxy-D-manno-octulosonate + 2,3,2'3'-Tetrakis(beta-hydroxymyristoyl)-D-glucosaminyl-1,6-beta-D-glucosamine 1,4'-bisphosphate -> CMP + H+ + KDO-lipid IV(A) in the cytosol. 3-deoxy-D-manno-octulosonic acid transferase (EC 2.4.99.12), encoded by WP_088767631.1.
- CMP-3-deoxy-D-manno-octulosonate + KDO-lipid IV(A) -> CMP + H+ + KDO(2)-lipid IV(A) in the cytosol. 3-deoxy-D-manno-octulosonic acid transferase (EC 2.4.99.13), encoded by WP_088767631.1.
- Dodecanoyl-ACP (n-C12:0ACP) + KDO(2)-lipid IV(A) -> Acyl carrier protein + KDO(2)-lipid IV(A) with laurate in the cytosol. Endotoxin Synthesis (lauroyl transferase) (EC 2.3.1.241), encoded by WP_088767654.1.
- (R)-3-Hydroxytetradecanoyl-[acyl-carrier protein] + UDP-N-acetyl-D-glucosamine <-> Acyl carrier protein + UDP-3-O-(3-hydroxytetradecanoyl)-N-acetylglucosamine in the cytosol. UDP-N-acetylglucosamine acyltransferase (EC 2.3.1.129), encoded by WP_088768391.1 or (WP_088768130.1 and WP_088768391.1).
- H2O + UDP-3-O-(3-hydroxytetradecanoyl)-N-acetylglucosamine -> Acetate + UDP-3-O-(3-hydroxytetradecanoyl)-D-glucosamine in the cytosol. UDP-3-O-acetylglucosamine deacetylase (EC 3.5.1.108), encoded by WP_088768887.1.
- (R)-3-Hydroxytetradecanoyl-[acyl-carrier protein] + UDP-3-O-(3-hydroxytetradecanoyl)-D-glucosamine -> Acyl carrier protein + H+ + UDP-2,3-bis(3-hydroxytetradecanoyl)glucosamine in the cytosol. UDP-3-O-(3-hydroxymyristoyl)glucosamine acyltransferase (EC 2.3.1.191), encoded by WP_088768393.1.
- 2,3-Bis(3-hydroxytetradecanoyl)-beta-D-glucosaminyl 1-phosphate + UDP-2,3-bis(3-hydroxytetradecanoyl)glucosamine -> H+ + Lipid A Disaccharide + UDP in the cytosol. Lipid A disaccaride synthase (EC 2.4.1.182), encoded by WP_088768390.1.
- ATP + Lipid A Disaccharide -> ADP + H+ + 2,3,2'3'-Tetrakis(beta-hydroxymyristoyl)-D-glucosaminyl-1,6-beta-D-glucosamine 1,4'-bisphosphate in the cytosol. Tetraacyldisaccharide 4'kinase (EC 2.7.1.130), encoded by WP_088767966.1.
- H2O + UDP-2,3-bis(3-hydroxytetradecanoyl)glucosamine -> 2 H+ + 2,3-Bis(3-hydroxytetradecanoyl)-beta-D-glucosaminyl 1-phosphate + UMP in the cytosol. UDP-sugar hydrolase (EC 3.6.1.54), encoded by WP_088768568.1.
- KDO(2)-lipid IV(A) with laurate + Myristoyl-ACP (n-C14:0ACP) -> Acyl carrier protein + KDO(2)-lipid (A) in the cytosol. Endotoxin Synthesis (myristoyl transferase) (EC 2.3.1.243), no gene assigned.
- ATP [cytosol] + H2O [cytosol] + KDO(2)-lipid (A) [cytosol] -> ADP [cytosol] + H+ [cytosol] + Phosphate [cytosol] + KDO(2)-lipid (A) [periplasm]. Lipid A transport via ABC system (periplasm), encoded by WP_088767275.1 or WP_088767965.1.
- KDO(2)-lipid (A) [periplasm] -> KDO(2)-lipid (A) [extracellular space]. Lipid A transport via vector (periplasm to extracellular), no gene assigned.
- Cis-hexadec-9-enoyl-[acyl-carrier protein] (n-C16:1) + KDO(2)-lipid IV(A) -> Acyl carrier protein + KDO(2)-lipid IV(A) with palmitoleoyl in the cytosol. Endotoxin Synthesis (palmitoleoyl ACP), encoded by WP_088767654.1.
- KDO(2)-lipid IV(A) with palmitoleoyl + Myristoyl-ACP (n-C14:0ACP) -> Acyl carrier protein + Cold adapted KDO(2)-lipid (A) in the cytosol. Endotoxin Synthesis (myristoyl transferase), no gene assigned.
- ATP [cytosol] + H2O [cytosol] + Cold adapted KDO(2)-lipid (A) [cytosol] -> ADP [cytosol] + H+ [cytosol] + Phosphate [cytosol] + Cold adapted KDO(2)-lipid (A) [periplasm]. Lipid (cold) A transport via ABC system (periplasm), encoded by WP_088767965.1.
- Cold adapted KDO(2)-lipid (A) [periplasm] -> Cold adapted KDO(2)-lipid (A) [extracellular space]. Cold lipid A transport via vector (periplasm to extracellular), no gene assigned.

Genes: WP_088767654.1, WP_088767968.1, WP_088768928.1, WP_088768470.1, WP_088767275.1, WP_088767965.1, WP_088768390.1, WP_088767631.1, WP_088767966.1, WP_088768393.1, WP_088768391.1, WP_088768130.1, WP_088768887.1, WP_088768568.1